# Pinene, camphor and geraniol degradation - Mycolicibacterium insubricum
KEGG pathway mij00907
Organism: Mycolicibacterium insubricum (Prokaryotes > Bacteria > Actinomycetota > Mycolicibacterium)
Derived from the reference map by orthology, which does not show that the pathway is active here.
Class: Metabolism > Metabolism of terpenoids and polyketides

## Reactions
  3-Hydroxy-3-(4-methylpent-3-en-1-yl)glutaryl-CoA => 7-Methyl-3-oxo-6-octenoyl-CoA. 3-Hydroxy-3-(4-methylpent-3-en-1-yl)glutaryl-CoA <=> 7-Methyl-3-oxo-6-octenoyl-CoA + Acetate (R08090, EC 4.1.3.4). Catalysed by hydroxymethylglutaryl-CoA lyase: MINS_18420.
  7-Methyl-3-oxo-6-octenoyl-CoA => 5-Methylhex-4-enoyl-CoA. 7-Methyl-3-oxo-6-octenoyl-CoA + CoA <=> 5-Methylhex-4-enoyl-CoA + Acetyl-CoA (R08091, EC 2.3.1.16). Catalysed by acetyl-CoA acyltransferase: MINS_00300, fadA6 (MINS_00430), MINS_30960, MINS_35890, ltp1 (MINS_38930).
  (2E)-5-Methylhexa-2,4-dienoyl-CoA => 3-Hydroxy-5-methylhex-4-enoyl-CoA. (2E)-5-Methylhexa-2,4-dienoyl-CoA + H2O <=> 3-Hydroxy-5-methylhex-4-enoyl-CoA (R08093, EC 4.2.1.17). Catalysed by enoyl-CoA hydratase: echA17 (MINS_19340), MINS_24510, MINS_34410, MINS_38870; 3-hydroxyacyl-CoA dehydrogenase / enoyl-CoA hydratase / 3-hydroxybutyryl-CoA epimerase: MINS_40870.
  3-Hydroxy-5-methylhex-4-enoyl-CoA => 5-Methyl-3-oxo-4-hexenoyl-CoA. 3-Hydroxy-5-methylhex-4-enoyl-CoA + NAD+ <=> 5-Methyl-3-oxo-4-hexenoyl-CoA + NADH + H+ (R08094, EC 1.1.1.35). Catalysed by 3-hydroxyacyl-CoA dehydrogenase / enoyl-CoA hydratase / 3-hydroxybutyryl-CoA epimerase: MINS_40870.
  5-Methyl-3-oxo-4-hexenoyl-CoA => 3-Methylcrotonyl-CoA. 5-Methyl-3-oxo-4-hexenoyl-CoA + CoA <=> 3-Methylcrotonyl-CoA + Acetyl-CoA (R08095, EC 2.3.1.16). Catalysed by acetyl-CoA acyltransferase: MINS_00300, fadA6, MINS_30960, MINS_35890, ltp1.
  cis-2-Methyl-5-isopropylhexa-2,5-dienoyl-CoA => 3-Hydroxy-2,6-dimethyl-5-methylene-heptanoyl-CoA. cis-2-Methyl-5-isopropylhexa-2,5-dienoyl-CoA + H2O <=> 3-Hydroxy-2,6-dimethyl-5-methylene-heptanoyl-CoA (R06411, EC 4.2.1.17). Catalysed by enoyl-CoA hydratase: echA17, MINS_24510, MINS_34410, MINS_38870; 3-hydroxyacyl-CoA dehydrogenase / enoyl-CoA hydratase / 3-hydroxybutyryl-CoA epimerase: MINS_40870.
  trans-2-Methyl-5-isopropylhexa-2,5-dienoyl-CoA => 3-Hydroxy-2,6-dimethyl-5-methylene-heptanoyl-CoA. trans-2-Methyl-5-isopropylhexa-2,5-dienoyl-CoA + H2O <=> 3-Hydroxy-2,6-dimethyl-5-methylene-heptanoyl-CoA (R06412, EC 4.2.1.17). Catalysed by enoyl-CoA hydratase: echA17, MINS_24510, MINS_34410, MINS_38870; 3-hydroxyacyl-CoA dehydrogenase / enoyl-CoA hydratase / 3-hydroxybutyryl-CoA epimerase: MINS_40870.
  Links (R)-(+)-Citronellal and Citronellate. (R)-(+)-Citronellal + NAD+ + H2O <=> Citronellate + NADH + H+ (R08087, EC 1.2.1.-). Catalysed by citronellol/citronellal dehydrogenase: MINS_16320, MINS_36100, MINS_42080.
  Links (S)-(-)-Citronellal and Citronellate. (S)-(-)-Citronellal + NAD+ + H2O <=> Citronellate + NADH + H+ (R08096, EC 1.2.1.-). Catalysed by citronellol/citronellal dehydrogenase: MINS_16320, MINS_36100, MINS_42080.
  Links beta-Citronellol and (R)-(+)-Citronellal. beta-Citronellol + NAD+ <=> (R)-(+)-Citronellal + NADH + H+ (R10125, EC 1.1.1.-). Catalysed by citronellol/citronellal dehydrogenase: MINS_16320, MINS_36100, MINS_42080.
  Links (-)-Citronellol and (S)-(-)-Citronellal. (-)-Citronellol + NAD+ <=> (S)-(-)-Citronellal + NADH + H+ (R10126, EC 1.1.1.-). Catalysed by citronellol/citronellal dehydrogenase: MINS_16320, MINS_36100, MINS_42080.
